Organism: Nitrobacter winogradskyi Nb-255. Proteins placed by automatic annotation (unreviewed entries).

Sub-pathway: glutathione from L-cysteine and L-glutamate
Step 2 of 2: glutathione synthase (EC 6.3.2.3). Genes: gshB (Nwi_0117, Q3SWF6)
  gamma-L-glutamyl-L-cysteine + glycine + ATP = glutathione + ADP + phosphate + H(+) [RHEA:13557]

Pathway: glutathione biosynthesis (sulfur metabolism) in Nitrobacter winogradskyi Nb-255.
